# Fads1
Organism: Mus musculus (translated from human by orthology)
Evidence: text mining, prediction, high-throughput screens or automatic expansion of pathway diagrams; not curated as such by hand
Identifier: Q920L1
Protein name: Acyl-CoA (8-3)-desaturase

Text-mined or predicted regulation:
Ppara (Peroxisome proliferator-activated receptor alpha) induces transcription of Fads1 [GEREDB, TFactS, DoRothEA confidence D; PMID 11792729, 16790840]
Transcription factors without a cited paper, each regulates transcription of Fads1: Arid2, Arid3a, Bach1, Creb3, Creb3l1, Hmgn3, Irf2, Klf1, Klf13, Mxi1, Mynn, Nfe2l2, Nfya, Rara, Rfx5, Six5, Smad1, Smad5, Tbp, Tcf3, Vdr, Yy1, Zbtb33, Zeb1, Znf207, Znf639 [ReMap, DoRothEA confidence D]; Cebpa [HOCOMOCO, PAZAR, DoRothEA confidence C]; Cebpb [ENCODE-proximal]; Cebpd, Nrf1 [HOCOMOCO, ReMap, DoRothEA confidence C]; Ctcf, Fos, Foxa1, Foxp1 [PAZAR, DoRothEA confidence D]; E2f1 [ENCODE-proximal, ReMap, DoRothEA confidence D]; Nfyb [JASPAR, ReMap, DoRothEA confidence C]; Srebf2 [ARACNe-GTEx, ReMap, DoRothEA confidence C]; Tfap2c [ENCODE-proximal, JASPAR, PAZAR, DoRothEA confidence C]